D-Glutamine and D-glutamate metabolism in Drosophila ananassae
Subsystem of Path2Models BMID000000140618, a genome-scale metabolic model of Drosophila ananassae. It holds 4 reactions and 6 genes.
The model assigns no subsystems; reactions are grouped by the KEGG pathway of their KEGG reaction, so a group may be only a fragment of its pathway. Arrows are two-way because the pipeline did not curate directions.

- H2O + L-glutamine zwitterion ⇌ NH4(+) + L-glutamate in the intracellular. L-Glutamine amidohydrolase (EC 1.4.1.13, 1.4.7.1, 3.5.1.2, 3.5.1.38, 4.3.3.6, 6.3.5.4, 6.3.5.5), encoded by GLS [Dana_GF11462] or Gs1 [Dana_GF14864] or Gs2 [Dana_GF22546].
- H2O + NAD(+) + L-glutamate ⇌ H(+) + NADH(2-) + NH4(+) + 2-oxoglutarate in the intracellular. L-glutamate:NAD+ oxidoreductase (deaminating) (EC 1.4.1.2, 1.4.1.3, 1.4.1.4), encoded by Gdh [Dana_GF17976] or bb8 [Dana_GF18014] or LOC6493372 [Dana_GF10502].
- H2O + NADP(+) + L-glutamate ⇌ H(+) + NH4(+) + 2-oxoglutarate + NADPH in the intracellular. L-Glutamate:NADP+ oxidoreductase (deaminating) (EC 1.4.1.13, 1.4.1.2, 1.4.1.3, 1.4.1.4), encoded by Gdh [Dana_GF17976] or bb8 [Dana_GF18014] or LOC6493372 [Dana_GF10502].
- NH4(+) + D-glutamate ⇌ D-glutamine + H2O in the intracellular. D-Glutamine amidohydrolase (EC 3.5.1.2, 3.5.1.35, 3.5.1.38), encoded by GLS [Dana_GF11462].